Fatty acid beta-oxidation in Nitrosococcus watsonii C-113

Class: Lipid metabolism. Proteins placed by automatic annotation (unreviewed entries).

Member: long-chain-acyl-CoA dehydrogenase (EC 1.3.8.8); medium-chain acyl-CoA dehydrogenase (EC 1.3.8.7). Genes: Nwat_1381 (D8K5X1)
  a long-chain 2,3-saturated fatty acyl-CoA + oxidized [electron-transfer flavoprotein] + H(+) = a long-chain (2E)-enoyl-CoA + reduced [electron-transfer flavoprotein] [RHEA:17721]
  a medium-chain 2,3-saturated fatty acyl-CoA + oxidized [electron-transfer flavoprotein] + H(+) = a medium-chain (2E)-enoyl-CoA + reduced [electron-transfer flavoprotein] [RHEA:14477]
Member: 3-hydroxyacyl-CoA dehydrogenase (EC 1.1.1.35). Genes: Nwat_1383 (D8K5X3), Nwat_2284 (D8K8J2)
  a (3S)-3-hydroxyacyl-CoA + NAD(+) = a 3-oxoacyl-CoA + NADH + H(+) [RHEA:22432]
